Organism: Brachypodium distachyon
Source: MapMan bin assignment (PLAZA 5.0)

Genes assigned to this bin (1):
- LOC100821917 (PRA1 family protein A1)

MapMan bin: Vesicle trafficking > post-Golgi trafficking > vesicle tethering > RAB-GTPase membrane association > RAB-GDI displacement factor (GDF) activities > A-class Rab-GDF protein
Identifier: 22.3.4.4.3.1
Parent bin: Vesicle trafficking > post-Golgi trafficking > vesicle tethering > RAB-GTPase membrane association > RAB-GDI displacement factor (GDF) activities
